# Marinobacter sp. KM021

Carbohydrate-active enzymes of this genome, by CAZy family (locus or protein name [GenBank protein]).
Taxonomy ID: 3075616
Lineage: cellular organisms; Bacteria; Pseudomonadati; Pseudomonadota; Gammaproteobacteria; Pseudomonadales; Marinobacteraceae; Marinobacter; unclassified Marinobacter
Glycoside Hydrolases (GH) in 20 proteins; GlycosylTransferases (GT) in 46 proteins; Carbohydrate Esterases (CE) in 1 proteins; Carbohydrate-Binding Modules (CBM) in 10 proteins

GH13
  RVM24_03885 [XUO77433.1]
  RVM24_09410 [XUO78450.1]
  RVM24_03855 [XUO77427.1]
GH13+CBM20
  RVM24_16605 [XUO75846.1]
GH23
  RVM24_08210 (MltF) [XUO78232.1]
  RVM24_00755 [XUO76848.1]
  RVM24_11075 [XUO78771.1]
GH23+CBM50+CBM50+CBM50
  RVM24_05165 [XUO77670.1]
GH57
  RVM24_05600 [XUO77755.1]
GH73
  RVM24_06890 (FlgJ) [XUO77991.1]
GH77
  RVM24_05605 (MalQ) [XUO77756.1]
GH84
  RVM24_14080 [XUO75361.1]
GH103
  RVM24_14835 [XUO75505.1]
GH186
  RVM24_04545 [XUO77552.1]
  RVM24_16785 [XUO75879.1]
GHnc
  RVM24_06450 [XUO77914.1]
  RVM24_10065 [XUO78578.1]
  RVM24_11000 [XUO74783.1]
GT2
  RVM24_20810 [XUO76618.1]
  RVM24_07085 [XUO78029.1]
  RVM24_04620 [XUO77567.1]
  RVM24_04660 [XUO77575.1]
  RVM24_09995 [XUO78564.1]
  RVM24_09615 [XUO78491.1]
  RVM24_04700 [XUO77583.1]
  RVM24_04695 [XUO77582.1]
  RVM24_08340 [XUO78258.1]
  RVM24_16790 (MdoH) [XUO75880.1]
  RVM24_04555 (MdoH) [XUO77554.1]
  RVM24_20835 [XUO76623.1]
GT4
  RVM24_09970 [XUO78559.1]
  RVM24_20815 [XUO76619.1]
  RVM24_04675 [XUO77578.1]
  RVM24_04665 [XUO77576.1]
  RVM24_20840 (fragment) [XUO76624.1]
  RVM24_15000 [XUO75538.1]
  RVM24_20820 [XUO76620.1]
  RVM24_09655 [XUO78499.1]
  RVM24_04625 [XUO77568.1]
  RVM24_09980 [XUO78561.1]
  RVM24_04655 [XUO77574.1]
  RVM24_20845 [XUO76625.1]
  RVM24_04640 [XUO77571.1]
  RVM24_01040 [XUO76904.1]
  RVM24_05530 (SenB) [XUO77741.1]
  RVM24_04515 [XUO77546.1]
GT5
  RVM24_05585 (GlgA) [XUO77752.1]
GT9
  RVM24_20785 [XUO76613.1]
  RVM24_20805 (WaaF) [XUO76617.1]
GT19
  RVM24_09205 (LpxB) [XUO78760.1]
GT26
  RVM24_09650 [XUO78498.1]
GT28
  RVM24_00160 (MurG) [XUO76736.1]
GT30
  RVM24_20860 (WaaA) [XUO76628.1]
GT35
  RVM24_05620 (GlgP) [XUO77759.1]
  RVM24_05580 (GlgP) [XUO77751.1]
GT51
  RVM24_20980 [XUO76652.1]
  RVM24_20165 (MrcB) [XUO76500.1]
  RVM24_11235 (MtgA) [XUO74827.1]
GT81
  RVM24_09415 [XUO78451.1]
GT119
  RVM24_00360 (RodA) [XUO76774.1]
  RVM24_00155 (FtsW) [XUO76735.1]
GT121
  RVM24_20760 [XUO76608.1]
GTnc
  RVM24_04715 [XUO77586.1]
  RVM24_09690 (PseG) [XUO78506.1]
CE11
  RVM24_00190 (LpxC) [XUO76742.1]
CBM41+CBM48+GH13
  RVM24_03795 (PulA) [XUO77416.1]
CBM50
  RVM24_18205 [XUO76152.1]
  RVM24_16735 [XUO75869.1]
  RVM24_01795 [XUO77047.1]
  RVM24_10480 [XUO78655.1]
  RVM24_07970 [XUO78191.1]
CBMnc+GH13
  RVM24_05590 (GlgB) [XUO77753.1]